Organism: Leptonema illini DSM 21528. Proteins placed by automatic annotation (unreviewed entries).

Other members. Genes: Lepil_0282 (H2CJS5)

Pathway: GMP biosynthesis (purine metabolism) in Leptonema illini DSM 21528.
